Ribosome 30S subunit in Atribacter laminatus RT761

Genome GCF_015775515.1 (Other_Bacteria); 21 of 21 orthologous groups present.

- RpsA, Ribosomal protein S1 (COG0539): RT761_RS12845 (WP_218111821.1, 660 aa)
- RpsB, Ribosomal protein S2 (COG0052): RT761_RS12570 (WP_218111767.1, 293 aa)
- RpsC, Ribosomal protein S3 (COG0092): RT761_RS13075 (WP_218111862.1, 238 aa)
- RpsD, Ribosomal protein S4 or related protein (COG0522): RT761_RS12970 (WP_218111841.1, 208 aa)
- RpsE, Ribosomal protein S5 (COG0098): RT761_RS13020 (WP_218111851.1, 168 aa)
- RpsF, Ribosomal protein S6 (COG0360): RT761_RS13590 (WP_218111959.1, 137 aa)
- RpsG, Ribosomal protein S7 (COG0049): RT761_RS13125 (WP_218111871.1, 157 aa)
- RpsH, Ribosomal protein S8 (COG0096): RT761_RS13035 (WP_218111854.1, 133 aa)
- RpsI, Ribosomal protein S9 (COG0103): RT761_RS12145 (WP_218113422.1, 129 aa)
- RpsJ, Ribosomal protein S10 (COG0051): RT761_RS13110 (WP_246465151.1, 101 aa)
- RpsK, Ribosomal protein S11 (COG0100): RT761_RS12975 (WP_218111842.1, 128 aa)
- RpsL, Ribosomal protein S12 (COG0048): RT761_RS13130 (WP_218111872.1, 124 aa)
- RpsM, Ribosomal protein S13 (COG0099): RT761_RS12980 (WP_218111843.1, 122 aa)
- RpsN, Ribosomal protein S14 (COG0199): RT761_RS13040 (WP_218111855.1, 61 aa)
- RpsO, Ribosomal protein S15P/S13E (COG0184): RT761_RS12440 (WP_218111741.1, 89 aa)
- RpsP, Ribosomal protein S16 (COG0228): RT761_RS00385 (WP_218112119.1, 83 aa)
- RpsQ, Ribosomal protein S17 (COG0186): RT761_RS13060 (WP_218111859.1, 96 aa)
- RpsR, Ribosomal protein S18 (COG0238): RT761_RS13580 (WP_218111957.1, 81 aa)
- RpsS, Ribosomal protein S19 (COG0185): RT761_RS13085 (WP_218111864.1, 94 aa)
- RpsT, Ribosomal protein S20 (COG0268): RT761_RS12130 (WP_218111683.1, 94 aa)
- RpsU, Ribosomal protein S21 (COG0828): RT761_RS07915 (WP_218110887.1, 59 aa)
